Organism: Phyllostachys edulis
Source: MapMan bin assignment (PLAZA 5.0)

Genes assigned to this bin (2):
- PH02Gene34602
- PH02Gene28770

MapMan bin: Protein modification > lipidation > Cys-linked prenylation > type-I protein prenyltransferase heterodimer > subunit beta
Identifier: 18.3.2.1.2
Parent bin: Protein modification > lipidation > Cys-linked prenylation > type-I protein prenyltransferase heterodimer
